Organism: Dickeya fangzhongdai. Proteins placed by automatic annotation (unreviewed entries).

Member: ADP-glyceromanno-heptose 6-epimerase (EC 5.1.3.20). Genes: hldD (CVE23_00875, A0A2K8QGR8)
  ADP-D-glycero-beta-D-manno-heptose = ADP-L-glycero-beta-D-manno-heptose [RHEA:17577]
Member: D-glycero-beta-D-manno-heptose-7-phosphate kinase (EC 2.7.1.167); D-glycero-beta-D-manno-heptose 1-phosphate adenylyltransferase (EC 2.7.7.70). Genes: hldE (CVE23_17840, A0A2K8QQ71)
  D-glycero-beta-D-manno-heptose 7-phosphate + ATP = D-glycero-beta-D-manno-heptose 1,7-bisphosphate + ADP + H(+) [RHEA:27473]
  D-glycero-beta-D-manno-heptose 1-phosphate + ATP + H(+) = ADP-D-glycero-beta-D-manno-heptose + diphosphate [RHEA:27465]
Member: lipid IVA 3-deoxy-D-manno-octulosonic acid transferase (EC 2.4.99.12); (Kdo)-lipid IVA 3-deoxy-D-manno-octulosonic acid transferase (EC 2.4.99.13). Genes: CVE23_00830 (A0A2K8QSY4)
  lipid IVA (E. coli) + CMP-3-deoxy-beta-D-manno-octulosonate = alpha-Kdo-(2->6)-lipid IVA (E. coli) + CMP + H(+) [RHEA:28066]
  alpha-Kdo-(2->6)-lipid IVA (E. coli) + CMP-3-deoxy-beta-D-manno-octulosonate = alpha-Kdo-(2->4)-alpha-Kdo-(2->6)-lipid IVA (E. coli) + CMP + H(+) [RHEA:28062]

Pathway: LPS core biosynthesis (bacterial outer membrane biogenesis) in Dickeya fangzhongdai.
